# Polycomb repressive complex - Marmota marmota marmota (Alpine marmot)
KEGG pathway mmma03083
Organism: Marmota marmota marmota (Alpine marmot) (Eukaryotes > Animals > Mammals > Rodents)
Genes are placed on KEGG's reference pathway by orthology. The organism may not use every step.
Class: Genetic Information Processing > Chromosome

## Genes
  107138192: S-phase kinase-associated protein 1-like isoform X2 [K03094]
  Skp1 (107148129): S-phase kinase-associated protein 1 isoform X2 [K03094]
  Csnk2b (107143723): casein kinase II subunit beta isoform X2 [K03115]
  Max (107143410): protein max isoform X1 [K04453]
  Crebbp (107146666): CREB-binding protein isoform X1 [K04498; EC 2.3.1.48]
  Ep300 (107155853): histone acetyltransferase p300 isoform X1 [K04498; EC 2.3.1.48]
  Tfdp1 (107140878): transcription factor Dp-1 [K04683]
  Hdac1 (107142001): histone deacetylase 1 [K06067; EC 3.5.1.98]
  Hdac2 (107154686): histone deacetylase 2 [K06067; EC 3.5.1.98]
  107136667: ubiquitin-conjugating enzyme E2 D4-like [K06689; EC 2.3.2.23]
  Ube2d3 (107141354): ubiquitin-conjugating enzyme E2 D3 isoform X2 [K06689; EC 2.3.2.23]
  Ube2d2 (107141594): ubiquitin-conjugating enzyme E2 D2 [K06689; EC 2.3.2.23]
  Ube2d4 (107146209): ubiquitin-conjugating enzyme E2 D4 isoform X1 [K06689; EC 2.3.2.23]
  107152502: ubiquitin-conjugating enzyme E2 D2-like [K06689; EC 2.3.2.23]
  Ube2d1 (107158201): ubiquitin-conjugating enzyme E2 D1 [K06689; EC 2.3.2.23]
  Bap1 (107149646): ubiquitin carboxyl-terminal hydrolase BAP1 isoform X2 [K08588; EC 3.4.19.12]
  Yy2 (107144269): transcription factor YY [K09201]
  Yy1 (107150501): transcription factor YY [K09201]
  Foxk1 (107155886): forkhead box protein K [K09404]
  Foxk2 (107157819): forkhead box protein K [K09404]
  107134524: LOW QUALITY PROTEIN: UDP-N-acetylglucosamine--peptide N-acetylglucosaminyltransferase 110 kDa subunit-like [K09667; EC 2.4.1.255]
  Ogt (107155669): UDP-N-acetylglucosamine--peptide N-acetylglucosaminyltransferase 110 kDa subunit isoform X1 [K09667; EC 2.4.1.255]
  Kdm2b (107156416): lysine-specific demethylase 2B isoform X1 [K10276; EC 1.14.11.27]
  Kdm2a (107156994): lysine-specific demethylase 2A isoform X1 [K10276; EC 1.14.11.27]
  Ring1 (107143807): E3 ubiquitin-protein ligase RING1 [K10695; EC 2.3.2.27]
  Rnf2 (107147302): E3 ubiquitin-protein ligase RING2 [K10695; EC 2.3.2.27]
  107139259: histone-binding protein RBBP4 [K10752]
  Rbbp4 (107141993): histone-binding protein RBBP4 [K10752]
  Ezh2 (107148970): histone-lysine N-methyltransferase EZH2 isoform X2 [K11430; EC 2.1.1.356]
  Cbx4 (107157840): E3 SUMO-protein ligase CBX4 [K11452; EC 2.3.2.-]
  Cbx7 (107155871): chromobox protein 7 [K11454]
  Phc1 (107159929): polyhomeotic-like protein 1 [K11456]
  Phc2 (107141519): polyhomeotic-like protein 2 [K11457]
  Phc3 (107149493): polyhomeotic-like protein 3 [K11458]
  Bmi1 (107150262): polycomb group RING finger protein 4 [K11459]
  Pcgf2 (107160032): polycomb group RING finger protein 2 [K11460]
  107141895: polycomb protein SCMH1 [K11461]
  Eed (107135447): polycomb protein EED [K11462]
  Suz12 (107155155): polycomb protein SUZ12 [K11463]
  Scml1 (107144138): sex comb on midleg-like protein 1 [K11464]
  Scml2 (107144255): sex comb on midleg-like protein 2 [K11465]
  Phf1 (107143790): PHD finger protein 1 [K11467]
  Yaf2 (107148697): YY1-associated factor 2 [K11468]
  Rybp (107150027): RING1 and YY1-binding protein [K11469]
  Pcgf6 (107149955): polycomb group RING finger protein 6 [K11470]
  Asxl2 (107137449): additional sex combs-like protein [K11471]
  Asxl1 (107138906): additional sex combs-like protein [K11471]
  Asxl3 (107139402): additional sex combs-like protein [K11471]
  Jarid2 (107149267): protein Jumonji [K11478]
  Aurkb (107158024): aurora kinase B isoform X2 [K11479; EC 2.7.11.1]
  Mtf2 (107155052): metal regulatory transcription factor 2 [K11485]
  Phf19 (107152137): PHD finger protein 19 [K11486]
  Pcgf1 (107154228): polycomb group RING finger protein 1 [K11487]
  Pcgf3 (107139062): polycomb group RING finger protein 3 [K11488]
  Pcgf5 (107154475): polycomb group RING finger protein 5 [K11489]
  107140073: chromobox protein 3 [K11586]
  Cbx3 (107146120): chromobox protein 3 [K11586]
  Rbbp7 (107144252): histone-binding protein RBBP7 [K11659]
  Dcaf7 (107158325): DDB1- and CUL4-associated factor 7 [K11805]
  Usp7 (107146629): ubiquitin carboxyl-terminal hydrolase 7 isoform X2 [K11838; EC 3.4.19.12]
  Usp16 (107136426): ubiquitin carboxyl-terminal hydrolase 16 isoform X1 [K11844; EC 3.4.19.12]
  Usp45 (107153991): ubiquitin carboxyl-terminal hydrolase 45 isoform X1 [K11844; EC 3.4.19.12]
  Tex10 (107147746): pre-rRNA-processing protein IPI1 [K14827]
  Wdr5b (107143245): COMPASS component SWD3 [K14963]
  Wdr5 (107159209): COMPASS component SWD3 [K14963]
  Hcfc1 (107160269): host cell factor 1 [K14966]
  Ezh1 (107150556): histone-lysine N-methyltransferase EZH1 [K17451; EC 2.1.1.356]
  Aebp2 (107152709): zinc finger protein AEBP2 [K17452]
  Auts2 (107146579): autism susceptibility gene 2 protein [K23214]
  Bcor (107144196): bcl-6 corepressor [K23215]
  Mbd5 (107136842): methyl-CpG-binding domain protein 5 [K23219]
  Mga (107138198): MAX gene-associated protein [K23399]
  Bcorl1 (107152975): BCL-6 corepressor-like protein 1 [K26199]
  Fbrs (107146955): fibrosin-1 [K26253]
  Fbrsl1 (107159041): fibrosin-1-like protein [K26254]
  Epop (107160030): elongin BC and Polycomb repressive complex 2-associated protein [K26259]
  Lcor (107149934): ligand-dependent corepressor [K26260]
  Sfmbt1 (107149629): scm-like with four MBT domains protein [K26269]
  Sfmbt2 (107150220): scm-like with four MBT domains protein [K26269]
  Mbd6 (107140128): methyl-CpG-binding domain protein 6 [K26585]
